Pathway: Taurine and hypotaurine metabolism - Corynebacterium mustelae
KEGG pathway cmv00430
Organism: Corynebacterium mustelae (Prokaryotes > Bacteria > Actinomycetota > Corynebacterium)
Projected from a reference pathway through KEGG orthologs, so not all of it need apply to this organism.
Class: Metabolism > Metabolism of other amino acids

Phosphate acetyltransferase-acetate kinase pathway, acetyl-CoA => acetate (module M00579, complete in this genome):
(1) Acetyl-CoA <=> Acetyl phosphate. Acetyl-CoA + Orthophosphate <=> CoA + Acetyl phosphate (R00230, EC 2.3.1.8). Catalysed by phosphate acetyltransferase: pta (CMUST_13575).
(2) Acetyl phosphate <=> Acetate. ATP + Acetate <=> ADP + Acetyl phosphate (R00315, EC 2.7.2.1). Catalysed by acetate kinase: ackA (CMUST_13570).

Further reactions:
- 2-Oxoglutarate + Taurine => L-Glutamate + Sulfoacetaldehyde. Taurine + 2-Oxoglutarate <=> Sulfoacetaldehyde + L-Glutamate (R01684, EC 2.6.1.55). Catalysed by taurine---2-oxoglutarate transaminase: CMUST_01920.
- L-Alanine <=> Pyruvate. L-Alanine + NAD+ + H2O <=> Pyruvate + Ammonia + NADH + H+ (R00396, EC 1.4.1.1). Catalysed by alanine dehydrogenase: ald (CMUST_06940).

Modules complete in this genome:
- Phosphate acetyltransferase-acetate kinase pathway, acetyl-CoA => acetate (M00579)
